A KEGG organism pathway
Organism: Mycolicibacterium monacense (Prokaryotes > Bacteria > Actinomycetota > Mycolicibacterium)
Projected from a reference pathway through KEGG orthologs, so not all of it need apply to this organism.

[Reactions]
1,3,4,6-Tetrachloro-1,4-cyclohexadiene => 2,4,5-Trichloro-2,5-cyclohexadiene-1-ol. 1,3,4,6-Tetrachloro-1,4-cyclohexadiene + H2O <=> 2,4,5-Trichloro-2,5-cyclohexadiene-1-ol + Hydrochloric acid (R05369, EC 3.8.1.5). Catalysed by haloalkane dehalogenase: EWR22_26715.
2,4,5-Trichloro-2,5-cyclohexadiene-1-ol => 2,5-Dichloro-2,5-cyclohexadiene-1,4-diol. 2,4,5-Trichloro-2,5-cyclohexadiene-1-ol + H2O <=> 2,5-Dichloro-2,5-cyclohexadiene-1,4-diol + Hydrochloric acid (R05370, EC 3.8.1.5). Catalysed by haloalkane dehalogenase: EWR22_26715.
2,5-Dichloro-carboxymethylenebut-2-en-4-olide => 2,5-Dichloro-4-oxohex-2-enedioate. 2,5-Dichloro-carboxymethylenebut-2-en-4-olide + H2O <=> 2,5-Dichloro-4-oxohex-2-enedioate (R06835, EC 3.1.1.45). Catalysed by carboxymethylenebutenolidase: EWR22_12695.
Chloroacetic acid => Glycolate. Chloroacetic acid + H2O <=> Glycolate + Hydrochloric acid (R05287, EC 3.8.1.2). Catalysed by 2-haloacid dehalogenase: EWR22_00565.
cis-2-Chloro-4-carboxymethylenebut-2-en-1,4-olide => 2-Chloromaleylacetate. cis-2-Chloro-4-carboxymethylenebut-2-en-1,4-olide + H2O <=> 2-Chloromaleylacetate (R05511, EC 3.1.1.45). Catalysed by carboxymethylenebutenolidase: EWR22_12695.
trans-4-Carboxymethylenebut-2-en-4-olide => 2-Maleylacetate. trans-4-Carboxymethylenebut-2-en-4-olide + H2O <=> 2-Maleylacetate (R06838, EC 3.1.1.45). Catalysed by carboxymethylenebutenolidase: EWR22_12695.
4-Chlorocatechol => 3-Chloro-cis,cis-muconate. 4-Chlorocatechol + Oxygen <=> 3-Chloro-cis,cis-muconate (R04258, EC 1.13.11.1). Catalysed by catechol 1,2-dioxygenase: catA (EWR22_07300).
cis-4-Carboxymethylenebut-2-en-4-olide => 2-Maleylacetate. cis-4-Carboxymethylenebut-2-en-4-olide + H2O <=> 2-Maleylacetate (R03893, EC 3.1.1.45). Catalysed by carboxymethylenebutenolidase: EWR22_12695.
Protoanemonin => cis-Acetylacrylate. Protoanemonin + H2O <=> cis-Acetylacrylate (R05510, EC 3.1.1.45). Catalysed by carboxymethylenebutenolidase: EWR22_12695.
beta-1,2,3,4,5,6-Hexachlorocyclohexane => beta-2,3,4,5,6-Pentachlorocyclohexanol. beta-1,2,3,4,5,6-Hexachlorocyclohexane + H2O <=> beta-2,3,4,5,6-Pentachlorocyclohexanol + Hydrochloric acid (R07669, EC 3.8.1.5). Catalysed by haloalkane dehalogenase: EWR22_26715.
beta-2,3,4,5,6-Pentachlorocyclohexanol => beta-2,3,5,6-Tetrachloro-1,4-cyclohexanediol. beta-2,3,4,5,6-Pentachlorocyclohexanol + H2O <=> beta-2,3,5,6-Tetrachloro-1,4-cyclohexanediol + Hydrochloric acid (R07670, EC 3.8.1.5). Catalysed by haloalkane dehalogenase: EWR22_26715.
Tetrachlorocatechol => Tetrachloro-cis,cis-muconate. Tetrachlorocatechol + Oxygen <=> Tetrachloro-cis,cis-muconate (R09134, EC 1.13.11.1). Catalysed by catechol 1,2-dioxygenase: catA.
2,3,5-Trichlorodienelactone => 2,3,5-Trichloromaleylacetate. 2,3,5-Trichlorodienelactone + H2O <=> 2,3,5-Trichloromaleylacetate (R09136, EC 3.1.1.45). Catalysed by carboxymethylenebutenolidase: EWR22_12695.

Name of this pathway: Chlorocyclohexane and chlorobenzene degradation - Mycolicibacterium monacense
KEGG pathway mmon00361
Class: Metabolism > Xenobiotics biodegradation and metabolism
